L-arginine biosynthesis in Micavibrio aeruginosavorus ARL-13

Class: Amino-acid biosynthesis. Proteins placed by automatic annotation (unreviewed entries).

Sub-pathway: carbamoyl phosphate from bicarbonate
Step 1 of 1: carbamoyl-phosphate synthase (glutamine-hydrolyzing) (EC 6.3.5.5). Genes: carA (MICA_1587, G2KPT3)
  hydrogencarbonate + L-glutamine + 2 ATP + H2O = carbamoyl phosphate + L-glutamate + 2 ADP + phosphate + 2 H(+) [RHEA:18633]
  L-glutamine + H2O = L-glutamate + NH4(+) [RHEA:15889]
Step 1 of 1: carbamoyl-phosphate synthase (glutamine-hydrolyzing) (EC 6.3.5.5); carbamoyl-phosphate synthase (ammonia) (EC 6.3.4.16). Genes: carB (MICA_1589, G2KPT5)
  hydrogencarbonate + L-glutamine + 2 ATP + H2O = carbamoyl phosphate + L-glutamate + 2 ADP + phosphate + 2 H(+) [RHEA:18633]
  hydrogencarbonate + NH4(+) + 2 ATP = carbamoyl phosphate + 2 ADP + phosphate + 2 H(+) [RHEA:18029]
